Ribosome - Anopheles gambiae (malaria mosquito)
KEGG pathway aga03010
Organism: Anopheles gambiae (malaria mosquito) (Eukaryotes > Animals > Insects > Diptera)
Projected from a reference pathway through KEGG orthologs, so not all of it need apply to this organism.
Class: Genetic Information Processing > Translation

Genes:
* mRpS2 (1280773): small ribosomal subunit protein uS2m [K02967]
* mRpS5 (1274009): small ribosomal subunit protein uS5m [K02988]
* mRpS6 (3290767): small ribosomal subunit protein bS6m [K02990]
* mRpS7 (1278987): small ribosomal subunit protein uS7m [K02992]
* mRpS10 (1281123): small ribosomal subunit protein uS10m [K02946]
* mRpS11 (1274311): small ribosomal subunit protein uS11m isoform X2 [K02948]
* 11176150: small ribosomal subunit protein uS12m isoform X1 [K02950]
* mRpS14 (1280033): small ribosomal subunit protein uS14m [K02954]
* bonsai (1276299): small ribosomal subunit protein uS15m [K02956]
* mRpS16 (1278408): small ribosomal subunit protein bS16m [K02959]
* mRpS17 (1274796): small ribosomal subunit protein uS17m [K02961]
* mRpS18A (1273555): large ribosomal subunit protein mL66 [K02963]
* mRpS18C (1275632): small ribosomal subunit protein bS18m [K02963]
* mRpS21 (1280109): small ribosomal subunit protein bS21m [K02970]
* RpS2 (1271501): small ribosomal subunit protein uS5 [K02981]
* RpS3 (1281216): small ribosomal subunit protein uS3 [K02985]
* RpS3A (1274189): small ribosomal subunit protein eS1 [K02984]
* RpS4 (1270207): small ribosomal subunit protein eS4 [K02987]
* 1277655: small ribosomal subunit protein uS7 [K02989]
* RpS6 (1273045): small ribosomal subunit protein eS6 [K02991]
* RpS7 (1275319): small ribosomal subunit protein eS7 [K02993]
* RpS8 (1273524): small ribosomal subunit protein eS8 [K02995]
* RpS10b (1272330): small ribosomal subunit protein eS10B isoform X2 [K02947]
* RpS11 (1279424): small ribosomal subunit protein uS17 [K02949]
* RpS12 (1270851): small ribosomal subunit protein eS12 [K02951]
* RpS13 (1276616): small ribosomal subunit protein uS15 [K02953]
* 1272446: small ribosomal subunit protein uS11A [K02955]
* 1273618: small ribosomal subunit protein uS11B [K02955]
* RpS15 (1281904): small ribosomal subunit protein uS19 [K02958]
* 1278933: small ribosomal subunit protein uS8A [K02957]
* 3289708: small ribosomal subunit protein uS8A [K02957]
* RpS16 (1278269): small ribosomal subunit protein uS9 [K02960]
* RpS17 (1275106): small ribosomal subunit protein eS17 [K02962]
* RpS18 (1272669): small ribosomal subunit protein uS13 [K02964]
* RpS19a (1271018): small ribosomal subunit protein eS19A [K02966]
* RpS20 (1275318): small ribosomal subunit protein uS10 [K02969]
* RpS21 (1269220): small ribosomal subunit protein eS21 isoform X1 [K02971]
* RpS23 (11175684): small ribosomal subunit protein uS12 [K02973]
* RpS24 (1274809): small ribosomal subunit protein eS24 [K02974]
* RpS25 (1274609): small ribosomal subunit protein eS25 [K02975]
* RpS26 (1280575): small ribosomal subunit protein eS26 [K02976]
* RpS27 (1269957): small ribosomal subunit protein eS27 [K02978]
* RpS28b (1272785): small ribosomal subunit protein eS28 [K02979]
* RpS29 (1281578): small ribosomal subunit protein uS14 [K02980]
* RpS30 (1272455): ubiquitin-like FUBI-ribosomal protein eS30 fusion protein [K02983]
* sta (1280866): small ribosomal subunit protein uS2 [K02998]
* mRpL1 (1281437): large ribosomal subunit protein uL1m [K02863]
* mRpL2 (1272589): large ribosomal subunit protein uL2m [K02886]
* mRpL3 (1277370): large ribosomal subunit protein uL3m [K02906]
* mRpL4 (1278018): large ribosomal subunit protein uL4m [K02926]
* mRpL12 (1271180): uncharacterized protein LOC1271180 [K02935]
* mRpL9 (1270445): large ribosomal subunit protein bL9m [K02939]
* mRpL10 (1279409): large ribosomal subunit protein uL10m [K02864]
* mRpL11 (1273636): large ribosomal subunit protein uL11m [K02867]
* mRpL13 (1279321): large ribosomal subunit protein uL13m [K02871]
* mRpL14 (1270780): large ribosomal subunit protein uL14m [K02874]
* mRpL15 (1280723): large ribosomal subunit protein uL15m [K02876]
* mRpL16 (1275811): large ribosomal subunit protein uL16m [K02878]
* mRpL17 (1281259): large ribosomal subunit protein bL17m [K02879]
* mRpL18 (3289841): large ribosomal subunit protein uL18m [K02881]
* mRpL19 (1282028): large ribosomal subunit protein bL19m [K02884]
* mRpL20 (5667583): large ribosomal subunit protein bL20m [K02887]
* mRpL21 (1280635): large ribosomal subunit protein bL21m [K02888]
* mRpL22 (4575990): large ribosomal subunit protein uL22m [K02890]
* mRpL23 (3291064): large ribosomal subunit protein uL23m [K02892]
* mRpL24 (1277574): large ribosomal subunit protein uL24m [K02895]
* mRpL28 (1277605): large ribosomal subunit protein bL28m isoform X2 [K02902]
* mRpL30 (1275317): uncharacterized protein LOC1275317 [K02907]
* mRpL32 (1272349): large ribosomal subunit protein bL32m isoform X2 [K02911]
* 3292660: large ribosomal subunit protein bL32m [K02911]
* mRpL33 (1281186): large ribosomal subunit protein bL33m isoform X2 [K02913]
* mRpL34 (1273046): large ribosomal subunit protein bL34m [K02914]
* mRpL35 (1280997): large ribosomal subunit protein bL35m [K02916]
* mRpL36 (1276594): large ribosomal subunit protein bL36m [K02919]
* RpL4 (1273663): large ribosomal subunit protein uL4 [K02930]
* RpL5 (1279989): large ribosomal subunit protein uL18 [K02932]
* RpL6 (1281215): large ribosomal subunit protein eL6 [K02934]
* RpL7 (1279884): large ribosomal subunit protein uL30 [K02937]
* RpL7-like (1269592): large ribosomal subunit protein uL30-like 1 [K02937]
* RpL7A (1276631): large ribosomal subunit protein eL8 [K02936]
* RpL8 (1276470): large ribosomal subunit protein uL2 [K02938]
* RpL9 (1271403): large ribosomal subunit protein uL6 [K02940]
* 1273567: large ribosomal subunit protein uL16 [K02866]
* 1270449: large ribosomal subunit protein uL16 [K02866]
* RpL10Ab (1270634): large ribosomal subunit protein uL1 [K02865]
* RpL11 (1270757): large ribosomal subunit protein uL5 [K02868]
* RpL12 (1279497): large ribosomal subunit protein uL11 [K02870]
* RpL13 (1281310): large ribosomal subunit protein eL13 [K02873]
* RpL14 (1276663): large ribosomal subunit protein eL14 [K02875]
* RpL15 (1275723): large ribosomal subunit protein eL15 [K02877]
* RpL17 (1281716): large ribosomal subunit protein uL22 [K02880]
* RpL18 (1269649): large ribosomal subunit protein eL18 isoform X1 [K02883]
* RpL18A (1280405): large ribosomal subunit protein eL20 [K02882]
* RpL19 (1274564): large ribosomal subunit protein eL19 [K02885]
* RpL21 (1280539): large ribosomal subunit protein eL21 isoform X1 [K02889]
* 1274727: large ribosomal subunit protein eL22 [K02891]
* RpL23 (1279676): large ribosomal subunit protein uL14 [K02894]
* RpL23A (1276707): translation initiation factor IF-2 [K02893]
* RpL24 (1279638): large ribosomal subunit protein eL24 [K02896]
* RpL24-like (1281632): probable ribosome biogenesis protein RLP24 [K02896]
* RpL26 (1273492): large ribosomal subunit protein uL24 [K02898]
* RpL27 (3291409): large ribosomal subunit protein eL27 [K02901]
* RpL27A (1280931): large ribosomal subunit protein uL15 [K02900]
* RpL28 (1276124): large ribosomal subunit protein eL28 [K02903]
* RpL29 (1277197): large ribosomal subunit protein eL29 [K02905]
* RpL30 (1271556): large ribosomal subunit protein eL30 [K02908]
* RpL31 (1280764): large ribosomal subunit protein eL31 [K02910]
* RpL32 (1281371): large ribosomal subunit protein eL32 [K02912]
* 1271236: large ribosomal subunit protein eL34 isoform X1 [K02915]
* RpL35 (1281768): large ribosomal subunit protein uL29 [K02918]
* RpL35A (1273216): large ribosomal subunit protein eL33 isoform X2 [K02917]
* RpL36 (1273043): large ribosomal subunit protein eL36 [K02920]
* 1278237: uncharacterized protein LOC1278237 [K02922]
* 1270447: large ribosomal subunit protein eL37A [K02922]
* RpL37A (1279331): large ribosomal subunit protein eL43 [K02921]
* RpL38 (1279582): large ribosomal subunit protein eL38 [K02923]
* RpL39 (1280846): large ribosomal subunit protein eL39 [K02924]
* RpL40 (1278028): ubiquitin-ribosomal protein eL40 fusion protein [K02927]
* RpL36A (4577344): large ribosomal subunit protein eL42 [K02929]
* RpLP0 (1274256): large ribosomal subunit protein uL10 [K02941]
* RpLP1 (1278225): large ribosomal subunit protein P1 [K02942]
* RpLP2 (1272927): large ribosomal subunit protein P2 [K02943]
